EMBL GEMs Legionella rubrilucens WA 270A C2: Alternate Carbon Metabolism
Organism: Legionella rubrilucens WA 270A C2
41 reactions and 37 genes.
The model file names no subsystems; reactions are grouped by the subsystem or pathway that their identifiers have in BiGG, VMH, KEGG or MetaCyc, so a group may be only a fragment of its pathway.

1. 3-hydroxycinnamate hydroxylase, EC 1.14.13.127
   3-hydroxycinnamic acid + H+ + NADH + O2 → 2,3-dihydroxicinnamic acid + H2O + NAD+  (cytosol)
   Genes: WP_058532794.1

2. 2,3-dihydroxycinnamate 1,2-dioxygenase, EC 1.13.11.16
   2,3-dihydroxicinnamic acid + O2 → H+ + 2-hydroxy-6-ketononatrienedioate  (cytosol)

3. 2-hydroxy-6-ketononotrienedioate hydrolase, EC 3.7.1.14
   H2O + 2-hydroxy-6-ketononatrienedioate → Fumarate + H+ + 2-Oxopent-4-enoate  (cytosol)

4. 2-oxopent-4-enoate hydratase, EC 4.2.1.80
   H2O + 2-Oxopent-4-enoate → 4-Hydroxy-2-oxopentanoate  (cytosol)

5. 4-hydroxy-2-oxopentanoate aldolase, EC 4.1.3.39
   4-Hydroxy-2-oxopentanoate → Acetaldehyde + Pyruvate  (cytosol)
   Genes: WP_082651529.1

6. Aldehyde dehydrogenase (acetaldehyde, NAD), EC 1.2.1.5
   Acetaldehyde + H2O + NAD+ → Acetate + 2 H+ + NADH  (cytosol)
   Genes: WP_058530166.1

7. Methylisocitrate lyase, EC 4.1.3.30
   Methylisocitrate ⇌ Pyruvate + Succinate  (cytosol)
   Genes: WP_058530201.1

8. Arabinose-5-phosphate isomerase, EC 5.3.1.13
   D-Ribulose 5-phosphate ⇌ D-Arabinose 5-phosphate  (cytosol)
   Genes: WP_058531304.1

9. N-acetylmuramate 6-phosphate hydrolase, EC 4.2.1.126
   N-acetylmuramate 6-phosphate + H2O → N-Acetyl-D-glucosamine 6-phosphate + D-Lactate  (cytosol)

10. Adenosine hydrolase, EC 3.2.2.8
   Adenosine + H2O → Adenine + D-Ribose  (cytosol)
   Genes: WP_058531630.1

11. Ribokinase, EC 2.7.1.15
   ATP + D-Ribose → ADP + H+ + Alpha-D-Ribose 5-phosphate  (cytosol)

12. Phosphopentomutase, EC 5.4.2, 5.4.2.2, 5.4.2.7
   Alpha-D-Ribose 1-phosphate ⇌ Alpha-D-Ribose 5-phosphate  (cytosol)
   Genes: WP_058530534.1

13. Allantoate amidohydrolase, EC 3.5.3.9
   Allantoate + 2 H+ + 2 H2O → CO2 + 2 Ammonium + (-)-Ureidoglycolate  (cytosol)

14. L-fucose isomerase, EC 5.3.1.3
   D Arabinose ⇌ D-Ribulose  (cytosol)
   Genes: WP_058531194.1

15. Arginine deiminase, EC 3.5.3.6
   L-Arginine + H2O → L-Citrulline + Ammonium  (cytosol)
   Genes: WP_058530756.1

16. 3,5-cyclic-nucleotide phosphodiesterase
   H2O + Cyclic diguanosine monophosphate → H+ + 5-Phosphoguanylyl(3->5)guanosine  (cytosol)
   Genes: WP_058530213.1 or WP_058530329.1 or WP_058531338.1 or WP_058532321.1 or WP_058532715.1 or WP_058532753.1 or WP_065235736.1 or WP_082651504.1

17. Cytidine hydrolase, EC 3.2.2.8
   Cytidine + H2O → Cytosine + D-Ribose  (cytosol)
   Genes: WP_058531630.1

18. Fructose-1-phosphate kinase, EC 2.7.1.56
   ATP + D-Fructose 1-phosphate → ADP + D-Fructose 1,6-bisphosphate + H+  (cytosol)

19. Glycerol-2-phosphate phosphatase, EC 3.1.3.19
   Glycerol 2-phosphate + H2O → Glycerol + Phosphate  (cytosol)
   Genes: WP_058531562.1

20. Glycerol kinase, EC 2.7.1.30
   ATP + Glycerol → ADP + Glycerol 3-phosphate + H+  (cytosol)
   Genes: WP_058530711.1

21. Glycerol-3-phosphate dehydrogenase (NADP), EC 1.1.1.94
   Glycerol 3-phosphate + NADP+ ⇌ Dihydroxyacetone phosphate + H+ + NADPH  (cytosol)
   Genes: WP_058531077.1

22. Galactokinase, EC 2.7.1.6
   ATP + D-Galactose ⇌ ADP + Alpha-D-Galactose 1-phosphate + H+  (cytosol)

23. UDPglucose--hexose-1-phosphate uridylyltransferase, EC 2.7.7.12
   Alpha-D-Galactose 1-phosphate + UDPglucose ⇌ D-Glucose 1-phosphate + UDPgalactose  (cytosol)

24. UDPglucose 4-epimerase, EC 5.1.3.2
   UDPglucose ⇌ UDPgalactose  (cytosol)
   Genes: WP_058530661.1 or WP_058532176.1

25. Hexokinase (D-mannose:ATP), EC 2.7.1.7
   ATP + D-Mannose → ADP + H+ + D-Mannose 6-phosphate  (cytosol)

26. Phosphomannomutase, EC 5.4.2.8
   D-Mannose 1-phosphate ⇌ D-Mannose 6-phosphate  (cytosol)
   Genes: WP_058532792.1

27. Hydroxypyruvate reductase (NADH), EC 1.1.1.81
   H+ + Hydroxypyruvate + NADH → (R)-Glycerate + NAD+  (cytosol)
   Genes: WP_058531009.1

28. Ketoinositol reductase
   Myo-Inositol + NADP+ ⇌ H+ + NADPH + 2-Inosose  (cytosol)
   Genes: WP_058531434.1

29. Malate decarboxylating oxidoreductase (decarboxylating), EC 1.1.1.83
   D-Malate + NAD+ → CO2 + NADH + Pyruvate  (cytosol)
   Genes: WP_058532347.1

30. Phosphoglycolate phosphatase, EC 3.1.3.18
   2-Phosphoglycolate + H2O → Glycolate + Phosphate  (cytosol)
   Genes: WP_058531073.1 or WP_058532332.1

31. Phosphopentomutase 2 (deoxyribose), EC 5.4.2.7
   2-Deoxy-D-ribose 1-phosphate ⇌ 2-Deoxy-D-ribose 5-phosphate  (cytosol)
   Genes: WP_058530534.1

32. Deoxyribose-phosphate aldolase, EC 4.1.2.4
   2-Deoxy-D-ribose 5-phosphate → Acetaldehyde + Glyceraldehyde 3-phosphate  (cytosol)
   Genes: WP_058530694.1

33. Alpha,alpha-trehalase, EC 3.2.1.28
   H2O + Trehalose → 2 D-Glucose  (cytosol)
   Genes: WP_082651502.1

34. Uridine hydrolase, EC 3.2.2.3
   H2O + Uridine → D-Ribose + Uracil  (cytosol)
   Genes: WP_058531630.1

35. 4-methyl-2-oxopentaoate dehydrogenase (ferredoxin)
   4-Methyl-2-oxopentanoate + CoA + Ferredoxin (oxidized form 4:2) ⇌ CO2 + H+ + Isovaleryl-CoA + Ferredoxin (reduced form 4:2)  (cytosol)

36. Acetate-CoA ligase (ADP-forming), EC 6.2.1.13
   ATP + CoA + Propionate (n-C3:0) → ADP + Phosphate + Propanoyl-CoA  (cytosol)
   Genes: WP_058532770.1

37. 2-methylcitrate synthase, EC 2.3.3.5
   H2O + Oxaloacetate + Propanoyl-CoA → 2-Methylcitrate + CoA + H+  (cytosol)
   Genes: WP_058530200.1

38. 2-methylcitrate dehydratase, EC 4.2.1.79
   2-Methylcitrate → Cis-2-Methylaconitate + H2O  (cytosol)
   Genes: WP_058530199.1

39. 2-methylisocitrate dehydratase, EC 4.2.1.99
   Cis-2-Methylaconitate + H2O ⇌ Methylisocitrate  (cytosol)
   Genes: WP_058530243.1

40. Phosphate acetyltransferase, EC 2.3.1.8
   Phosphate + Propanoyl-CoA → CoA + Propanoyl phosphate  (cytosol)
   Genes: WP_058530205.1

41. Propionate kinase, EC 2.7.2.15
   ADP + Propanoyl phosphate ⇌ ATP + Propionate (n-C3:0)  (cytosol)
   Genes: WP_014842621.1 or WP_058530206.1